Propanoate degradation in Kribbella jiaozuonensis

Class: Organic acid metabolism. Proteins placed by automatic annotation (unreviewed entries).

Member: aconitate hydratase (EC 4.2.1.3). Genes: acnA (FDA38_16060, A0A4U3LYI5), acnA (FDA38_28085, A0A4V5UWB3)
  citrate = D-threo-isocitrate [RHEA:10336]
Member: 3-isopropylmalate dehydratase (EC 4.2.1.33). Genes: leuC (FDA38_39400, A0A4U3LDV4)
  (2R,3S)-3-isopropylmalate = (2S)-2-isopropylmalate [RHEA:32287]
